Organism: Oceanospirillum linum. Proteins placed by automatic annotation (unreviewed entries).

Sub-pathway: AMP from ADP
Step 1 of 1: adenylate kinase (EC 2.7.4.3). Genes: adk (BTA35_0213660, A0A1T1H9U1)
  AMP + ATP = 2 ADP [RHEA:12973]

Sub-pathway: AMP from adenine
Step 1 of 1: adenine phosphoribosyltransferase (EC 2.4.2.7). Genes: apt (BTA35_0214030, A0A1T1H9D0)
  AMP + diphosphate = 5-phospho-alpha-D-ribose 1-diphosphate + adenine [RHEA:16609]

Pathway: AMP biosynthesis via salvage pathway (purine metabolism) in Oceanospirillum linum.
